Base excision repair - Dermatophilus congolensis
KEGG pathway dco03410
Organism: Dermatophilus congolensis (Prokaryotes > Bacteria > Actinomycetota > Dermatophilus)
The steps and any description are KEGG's general ones. This genome's genes are matched to them by orthology.
Class: Genetic Information Processing > Replication and repair

Genes
* ung (SAMEA4475696_0911): Uracil-DNA glycosylase [K03648; EC 3.2.2.27]
* mutY (SAMEA4475696_0670): A/G-specific adenine glycosylase [K03575; EC 3.2.2.31]
* SAMEA4475696_0653: 3-methyladenine DNA glycosylase [K03652; EC 3.2.2.21]
* mutM_2 (SAMEA4475696_1058): Formamidopyrimidine-DNA glycosylase [K10563; EC 3.2.2.23, 4.2.99.18]
* mutM_1 (SAMEA4475696_0393): Formamidopyrimidine-DNA glycosylase [K05522; EC 3.2.2.-, 4.2.99.18]
* nei (SAMEA4475696_1469): DNA glycosylase/AP lyase Nei [K05522; EC 3.2.2.-, 4.2.99.18]
* tag (SAMEA4475696_1666): DNA-3-methyladenine glycosylase 1 [K01246; EC 3.2.2.20]
* exoA_1 (SAMEA4475696_0764): Exodeoxyribonuclease [K01142; EC 3.1.11.2]
* exoA_2 (SAMEA4475696_1195): Exodeoxyribonuclease [K01142; EC 3.1.11.2]
* xthA (SAMEA4475696_2380): Exodeoxyribonuclease III [K01142; EC 3.1.11.2]
* polA_2 (SAMEA4475696_1808): DNA polymerase I [K02335; EC 2.7.7.7]
* ligA (SAMEA4475696_1000): DNA ligase [K01972; EC 6.5.1.2]
